DTDP-L-rhamnose biosynthesis in Vibrio cincinnatiensis DSM 19608

Class: Carbohydrate biosynthesis. Proteins placed by automatic annotation (unreviewed entries).

Member: dTDP-4-dehydrorhamnose 3,5-epimerase (EC 5.1.3.13). Genes: SAMN02745782_02552 (A0A1T4RDX5)
  dTDP-4-dehydro-6-deoxy-alpha-D-glucose = dTDP-4-dehydro-beta-L-rhamnose [RHEA:16969]
